Pathway: Histidine metabolism - Nicoliella spurrieriana
KEGG pathway lbe00340
Organism: Nicoliella spurrieriana (Prokaryotes > Bacteria > Bacilli > Nicoliella)
Derived from the reference map by orthology, which does not show that the pathway is active here.
Class: Metabolism > Amino acid metabolism

## Histidine biosynthesis, PRPP => histidine (module M00026, complete in this genome)
1) 5-Phospho-alpha-D-ribose 1-diphosphate <=> 1-(5-Phospho-D-ribosyl)-ATP. 1-(5-Phospho-D-ribosyl)-ATP + Diphosphate <=> ATP + 5-Phospho-alpha-D-ribose 1-diphosphate (R01071, EC 2.4.2.17). Catalysed by ATP phosphoribosyltransferase: hisG (MOO44_00985).
2) 1-(5-Phospho-D-ribosyl)-ATP => Phosphoribosyl-AMP. 1-(5-Phospho-D-ribosyl)-ATP + H2O <=> Phosphoribosyl-AMP + Diphosphate (R04035, EC 3.6.1.31). Catalysed by phosphoribosyl-ATP pyrophosphohydrolase: hisE (MOO44_01020).
3) Phosphoribosyl-AMP => 5-(5-Phospho-D-ribosylaminoformimino)-1-(5-phosphoribosyl)-imidazole-4-carboxamide. Phosphoribosyl-AMP + H2O <=> 5-(5-Phospho-D-ribosylaminoformimino)-1-(5-phosphoribosyl)-imidazole-4-carboxamide (R04037, EC 3.5.4.19). Catalysed by phosphoribosyl-AMP cyclohydrolase: hisI (MOO44_01015).
4) 5-(5-Phospho-D-ribosylaminoformimino)-1-(5-phosphoribosyl)-imidazole-4-carboxamide <=> N-(5'-Phospho-D-1'-ribulosylformimino)-5-amino-1-(5''-phospho-D-ribosyl)-4-imidazolecarboxamide (R04640, EC 5.3.1.16). Catalysed by phosphoribosylformimino-5-aminoimidazole carboxamide ribotide isomerase: MOO44_01005.
5) N-(5'-Phospho-D-1'-ribulosylformimino)-5-amino-1-(5''-phospho-D-ribosyl)-4-imidazolecarboxamide => D-erythro-1-(Imidazol-4-yl)glycerol 3-phosphate. N-(5'-Phospho-D-1'-ribulosylformimino)-5-amino-1-(5''-phospho-D-ribosyl)-4-imidazolecarboxamide + L-Glutamine <=> D-erythro-1-(Imidazol-4-yl)glycerol 3-phosphate + 1-(5'-Phosphoribosyl)-5-amino-4-imidazolecarboxamide + L-Glutamate (R04558, EC 4.3.2.10). Catalysed by imidazole glycerol-phosphate synthase subunit HisF: hisF (MOO44_01010); imidazole glycerol-phosphate synthase subunit HisH: hisH (MOO44_01000).
6) D-erythro-1-(Imidazol-4-yl)glycerol 3-phosphate => 3-(Imidazol-4-yl)-2-oxopropyl phosphate. D-erythro-1-(Imidazol-4-yl)glycerol 3-phosphate <=> 3-(Imidazol-4-yl)-2-oxopropyl phosphate + H2O (R03457, EC 4.2.1.19). Catalysed by imidazoleglycerol-phosphate dehydratase: hisB (MOO44_00995).
7) 3-(Imidazol-4-yl)-2-oxopropyl phosphate <=> L-Histidinol phosphate. L-Histidinol phosphate + 2-Oxoglutarate <=> 3-(Imidazol-4-yl)-2-oxopropyl phosphate + L-Glutamate (R03243, EC 2.6.1.9). Catalysed by histidinol-phosphate aminotransferase: hisC (MOO44_01025).
8) L-Histidinol phosphate => L-Histidinol. L-Histidinol phosphate + H2O <=> L-Histidinol + Orthophosphate (R03013, EC 3.1.3.15). Catalysed by histidinol-phosphatase (PHP family): hisJ (MOO44_00975).
9) L-Histidinol => L-Histidinal. L-Histidinol + NAD+ <=> L-Histidinal + NADH + H+ (R03012, EC 1.1.1.23). Catalysed by histidinol dehydrogenase: hisD (MOO44_00990).
10) L-Histidinal => L-Histidine. L-Histidinal + H2O + NAD+ <=> L-Histidine + NADH + H+ (R01163, EC 1.1.1.23). Catalysed by histidinol dehydrogenase: hisD.

## Modules complete in this genome
* Histidine biosynthesis, PRPP => histidine (M00026)
